Acarbose and validamycin biosynthesis - Thiosulfativibrio zosterae
KEGG pathway tzo00525
Organism: Thiosulfativibrio zosterae (Prokaryotes > Bacteria > other Gammaproteobacteria > Thiosulfativibrio)
Projected from a reference pathway through KEGG orthologs, so not all of it need apply to this organism.
Class: Metabolism > Biosynthesis of other secondary metabolites

## Reactions
- D-Glucose 1-phosphate => dTDP-glucose. dTTP + D-Glucose 1-phosphate <=> Diphosphate + dTDP-glucose (R02328, EC 2.7.7.24). Catalysed by glucose-1-phosphate thymidylyltransferase: rmlA (THMIRHAT_08410), rfbA (THMIRHAT_20560).
- dTDP-glucose => dTDP-4-oxo-6-deoxy-D-glucose. dTDP-glucose <=> dTDP-4-oxo-6-deoxy-D-glucose + H2O (R06513, EC 4.2.1.46). Catalysed by dTDP-glucose 4,6-dehydratase: rfbB (THMIRHAT_20590).

## Compounds on the reference map, across all species
D-Glucose 1-phosphate; dTDP-glucose; dTDP-4-amino-4,6-dideoxy-D-glucose; Acarbose; dTDP-4-oxo-6-deoxy-D-glucose; Validamycin A; 2-epi-5-epi-Valiolone; 2-epi-5-epi-Valiolone 7-phosphate; 5-epi-Valiolone 7-phosphate; 5-epi-Valiolone; 2-Keto-5-epi-valiolone; Valienone; Valienone 7-phosphate; Salbostatin; Cetoniacytone A; Validoxylamine A; alpha-D-Sedoheptulopyranose 7-phosphate; Acarbose 7IV-phosphate; 5-epi-Valiolol 7-phosphate; 1-epi-Valienol 7-phosphate; 1,7-Diphospho-1-epi-valienol; NDP-1-epi-valienol 7-phosphate; dTDP-acarviose-7-phosphate; 1-epi-Valienol 1-phosphate; NDP-1-epi-valienol; Salbostatin 6'-phosphate; Validamine 7-phosphate; Validone 7-phosphate; Validoxylamine A 7'-phosphate; 2-Amino-5-epi-valiolone; 2-Aminovalienone; Cetoniacytone B; Validamycin B; Valienol 1-phosphate; GDP-valienol; Valienol 7-phosphate

## Related pathways
- Pentose phosphate pathway; Amino sugar and nucleotide sugar metabolism
